A KEGG organism pathway
Organism: Allostella vacuolata (Prokaryotes > Bacteria > Alphaproteobacteria > Allostella)
The steps and any description are KEGG's general ones. This genome's genes are matched to them by orthology.

## Reaction sequence 1 (genes listed for only part of it)
(1) L-Glutamate => 4-Aminobutanoate. Reaction R00261. No gene is listed for this step.
(2) 4-Aminobutanoate <=> Succinate semialdehyde. 4-Aminobutanoate + Pyruvate <=> Succinate semialdehyde + L-Alanine (R10178, EC 2.6.1.96). Catalysed by 4-aminobutyrate---pyruvate transaminase: STVA_32590, STVA_18280, STVA_05980, STVA_27680.
(3) Succinate semialdehyde => Succinate. Succinate semialdehyde + NAD+ + H2O <=> Succinate + NADH + H+ (R00713, EC 1.2.1.16). Catalysed by succinate-semialdehyde dehydrogenase / glutarate-semialdehyde dehydrogenase: STVA_36320, davD (STVA_12850). Alternatively: Succinate semialdehyde + NADP+ + H2O <=> Succinate + NADPH + H+ (R00714, EC 1.2.1.16, 1.2.1.79). Catalysed by succinate-semialdehyde dehydrogenase / glutarate-semialdehyde dehydrogenase: STVA_36320, davD.

## Reaction sequence 2 (genes listed for only part of it)
(1) Acetyl-CoA <=> Acetoacetyl-CoA. 2 Acetyl-CoA <=> CoA + Acetoacetyl-CoA (R00238, EC 2.3.1.16, 2.3.1.9). Catalysed by acetyl-CoA C-acetyltransferase: STVA_14250, STVA_43470, atoB (STVA_02070), STVA_17790, STVA_32600.
(2) Acetoacetyl-CoA + Acetyl-CoA => (S)-3-Hydroxy-3-methylglutaryl-CoA. Reaction R01978. No gene is listed for this step.
(3) (S)-3-Hydroxy-3-methylglutaryl-CoA => Acetoacetate + Acetyl-CoA. (S)-3-Hydroxy-3-methylglutaryl-CoA <=> Acetyl-CoA + Acetoacetate (R01360, EC 4.1.3.4). Catalysed by hydroxymethylglutaryl-CoA lyase: liuE (STVA_17180), hmgcL (STVA_31940), STVA_46130, STVA_10370.
(4) Acetoacetate <=> (R)-3-Hydroxybutanoate. (R)-3-Hydroxybutanoate + NAD+ <=> Acetoacetate + NADH + H+ (R01361, EC 1.1.1.30). Catalysed by 3-hydroxybutyrate dehydrogenase: bdhA1 (STVA_07620), STVA_47250.
(5) From the product of step 3: Acetoacetate => Acetone. Reaction R01366. No gene is listed for this step.

## Further reactions
- Acetoacetate => Acetoacetyl-CoA. ATP + Acetoacetate + CoA <=> AMP + Diphosphate + Acetoacetyl-CoA (R01357, EC 6.2.1.16). Catalysed by acetoacetyl-CoA synthetase: STVA_43850.
- Succinate <=> Fumarate. Quinone + Succinate <=> Hydroquinone + Fumarate (R02164, EC 1.3.5.1). Catalysed by succinate dehydrogenase flavoprotein subunit: STVA_00970; succinate dehydrogenase iron-sulfur subunit: STVA_00960; succinate dehydrogenase cytochrome b subunit: STVA_00990; succinate dehydrogenase membrane anchor subunit: STVA_00980.
- (R)-Malate <=> Pyruvate. (R)-Malate + NAD+ <=> Pyruvate + CO2 + NADH + H+ (R00215, EC 1.1.1.83). Catalysed by tartrate dehydrogenase/decarboxylase / D-malate dehydrogenase: STVA_01760.
- Pyruvate => (S)-2-Acetolactate. (S)-2-Acetolactate + CO2 <=> 2 Pyruvate (R00226, EC 2.2.1.6). Catalysed by acetolactate synthase I/II/III large subunit: STVA_06800, STVA_01780, STVA_36370, STVA_50920, STVA_24690, STVA_19510, STVA_07740, ilvB_1 (STVA_03960), ilvB_2 (STVA_49650), STVA_08210, STVA_54960; acetolactate synthase I/III small subunit: ilvH (STVA_24700).
- (R)-Acetoin <=> (R,R)-Butane-2,3-diol. (R,R)-Butane-2,3-diol + NAD+ <=> (R)-Acetoin + NADH + H+ (R02946, EC 1.1.1.4). Catalysed by meso-butanediol dehydrogenase / (S,S)-butanediol dehydrogenase / diacetyl reductase: STVA_30640, STVA_44800.
- Diacetyl => (R)-Acetoin. (R)-Acetoin + NAD+ <=> Diacetyl + NADH + H+ (R02855, EC 1.1.1.303). Catalysed by meso-butanediol dehydrogenase / (S,S)-butanediol dehydrogenase / diacetyl reductase: STVA_30640, STVA_44800.
- Diacetyl => (S)-Acetoin. Diacetyl + NADH + H+ <=> (S)-Acetoin + NAD+ (R09078, EC 1.1.1.304). Catalysed by meso-butanediol dehydrogenase / (S,S)-butanediol dehydrogenase / diacetyl reductase: STVA_30640, STVA_44800; meso-butanediol dehydrogenase / (S,S)-butanediol dehydrogenase / diacetyl reductase: STVA_33040.
- (S)-Acetoin <=> (S,S)-Butane-2,3-diol. (S,S)-Butane-2,3-diol + NAD+ <=> (S)-Acetoin + NADH + H+ (R03707, EC 1.1.1.76). Catalysed by meso-butanediol dehydrogenase / (S,S)-butanediol dehydrogenase / diacetyl reductase: STVA_30640, STVA_44800; meso-butanediol dehydrogenase / (S,S)-butanediol dehydrogenase / diacetyl reductase: STVA_33040.
- Pyruvate => Acetyl-CoA. 2 Reduced ferredoxin + Acetyl-CoA + CO2 + 2 H+ <=> 2 Oxidized ferredoxin + Pyruvate + CoA (R01196, EC 1.2.7.11). Catalysed by 2-oxoglutarate/2-oxoacid ferredoxin oxidoreductase subunit alpha: STVA_49770; 2-oxoglutarate/2-oxoacid ferredoxin oxidoreductase subunit beta: STVA_49760.
- Butanoyl-CoA => Crotonoyl-CoA. Butanoyl-CoA + FAD <=> FADH2 + Crotonoyl-CoA (R01175, EC 1.3.8.1). Catalysed by butyryl-CoA dehydrogenase: STVA_39160.
- Crotonoyl-CoA <=> (S)-3-Hydroxybutanoyl-CoA. (S)-3-Hydroxybutanoyl-CoA <=> Crotonoyl-CoA + H2O (R03026, EC 4.2.1.150, 4.2.1.17). Catalysed by enoyl-CoA hydratase: STVA_55140; short-chain-enoyl-CoA hydratase: STVA_05570, STVA_16890, fadB (STVA_46140).
- (S)-3-Hydroxybutanoyl-CoA <=> Acetoacetyl-CoA. (S)-3-Hydroxybutanoyl-CoA + NAD+ <=> Acetoacetyl-CoA + NADH + H+ (R01975, EC 1.1.1.35). Catalysed by 3-hydroxyacyl-CoA dehydrogenase: STVA_17800, STVA_08410.
- (S)-3-Hydroxybutanoyl-CoA <=> Acetoacetyl-CoA. (S)-3-Hydroxybutanoyl-CoA + NADP+ <=> Acetoacetyl-CoA + NADPH + H+ (R01976, EC 1.1.1.157). Catalysed by 3-hydroxybutyryl-CoA dehydrogenase: STVA_02310, STVA_10250, STVA_11090, STVA_54970.
- (R)-3-Hydroxybutanoyl-CoA <=> Acetoacetyl-CoA. (R)-3-Hydroxybutanoyl-CoA + NADP+ <=> Acetoacetyl-CoA + NADPH + H+ (R01977, EC 1.1.1.36). Catalysed by acetoacetyl-CoA reductase: STVA_02060.
- (R)-3-Hydroxybutanoyl-CoA <=> Crotonoyl-CoA. (R)-3-Hydroxybutanoyl-CoA <=> Crotonoyl-CoA + H2O (R03027, EC 4.2.1.55). Catalysed by 3-hydroxybutyryl-CoA dehydratase: phaJ (STVA_52540).
- (R)-3-Hydroxybutanoyl-CoA <=> Poly-beta-hydroxybutyrate. n (R)-3-Hydroxybutanoyl-CoA <=> Poly-beta-hydroxybutyrate + n CoA (R04254, EC 2.3.1.304). Catalysed by poly[(R)-3-hydroxyalkanoate] polymerase subunit PhaC: STVA_02080, phbC1 (STVA_16540), STVA_27570.
- Poly-beta-hydroxybutyrate <=> (R)-3-((R)-3-Hydroxybutanoyloxy)butanoate. Poly-beta-hydroxybutyrate + H2O <=> Poly[(R)-3-hydroxybutanoate]x + (R)-3-((R)-3-Hydroxybutanoyloxy)butanoate (R05118, EC 3.1.1.75). Catalysed by poly(3-hydroxybutyrate) depolymerase: STVA_50660.
- 4-Hydroxybutanoic acid <=> Succinate semialdehyde. 4-Hydroxybutanoic acid + NAD+ <=> Succinate semialdehyde + NADH + H+ (R01644, EC 1.1.1.61). Catalysed by 4-hydroxybutyrate dehydrogenase: STVA_09960; 4-hydroxybutyrate dehydrogenase / sulfolactaldehyde 3-reductase: garR (STVA_25540).
- Maleic acid <=> Fumarate (R01087, EC 5.2.1.1). Catalysed by maleate isomerase: STVA_09640.
- 2-Hydroxyglutarate <=> 2-Hydroxyglutaryl-CoA. Acetyl-CoA + 2-Hydroxyglutarate <=> Acetate + 2-Hydroxyglutaryl-CoA (R04000, EC 2.8.3.12). Catalysed by glutaconate CoA-transferase, subunit A: gctA (STVA_30400); glutaconate CoA-transferase, subunit B: STVA_30410.
- meso-2,3-Butanediol <=> (R)-Acetoin. meso-2,3-Butanediol + NAD+ <=> (R)-Acetoin + NADH + H+ (R10505, EC 1.1.1.-). Catalysed by meso-butanediol dehydrogenase / (S,S)-butanediol dehydrogenase / diacetyl reductase: STVA_30640, STVA_44800; meso-butanediol dehydrogenase / (S,S)-butanediol dehydrogenase / diacetyl reductase: STVA_33040.

This pathway is Butanoate metabolism - Allostella vacuolata.
KEGG pathway svc00650
Class: Metabolism > Carbohydrate metabolism
